# Biosynthesis of unsaturated fatty acids - Methyloraptor flagellatus
KEGG pathway mflg01040
Organism: Methyloraptor flagellatus (Prokaryotes > Bacteria > Alphaproteobacteria > Methyloraptor)
The steps and any description are KEGG's general ones. This genome's genes are matched to them by orthology.
Only part of this genome's gene assignments is listed here.
Class: Metabolism > Lipid metabolism

Reactions:
  Palmitoyl-CoA => Hexadecanoic acid. Palmitoyl-CoA + H2O <=> CoA + Hexadecanoic acid (R01274, EC 3.1.2.20). Catalysed by acyl-CoA thioesterase II: tesB (ABS361_19485).
